Pentose and glucuronate interconversion in Halorubrum saccharovorum DSM 1137

Class: Carbohydrate metabolism. Proteins placed by automatic annotation (unreviewed entries).

Member: glucuronate isomerase (EC 5.3.1.12). Genes: C471_08760 (M0DU78)
  D-glucuronate = D-fructuronate [RHEA:13049]
